# cell > eyespot

Organism: Chlamydomonas reinhardtii
Source: MapMan bin assignment (MapMan 3, JGI v5.5)

Genes assigned to this bin (3):
- CHLRE_01g038050v5 (uncharacterized protein)
- CHLRE_11g469400v5 (uncharacterized protein)
- CHLRE_12g509850v5 (uncharacterized protein)

Identifier: 31.9
Parent bin: cell
